Organism: Mucilaginibacter polytrichastri. Proteins placed by automatic annotation (unreviewed entries).

Member: tRNA-guanosine(34) preQ1 transglycosylase (EC 2.4.2.29). Genes: tgt (RG47T_0916, A0A1Q5ZUM8)
  7-aminomethyl-7-carbaguanine + guanosine(34) in tRNA = 7-aminomethyl-7-carbaguanosine(34) in tRNA + guanine [RHEA:24104]
Member: S-adenosylmethionine:tRNA ribosyltransferase-isomerase (EC 2.4.99.17). Genes: queA (RG47T_0958, A0A1Q5ZUQ7)
  7-aminomethyl-7-carbaguanosine(34) in tRNA + S-adenosyl-L-methionine = epoxyqueuosine(34) in tRNA + adenine + L-methionine + 2 H(+) [RHEA:32155]
Member: epoxyqueuosine reductase (EC 1.17.99.6). Genes: queG (RG47T_2489, A0A1Q5ZZ37)
  epoxyqueuosine(34) in tRNA + AH2 = queuosine(34) in tRNA + A + H2O [RHEA:32159]

Pathway: tRNA-queuosine biosynthesis (trna modification) in Mucilaginibacter polytrichastri.
